Organism: Lolium perenne
Source: MapMan bin assignment (PLAZA 5.0)

Genes assigned to this bin (3):
- V3.Lp_chr1_0G16370
- V3.Lp_chr3_0G3676
- V3.Lp_chr5_0G5904

MapMan bin: Vesicle trafficking > ER export trafficking > Coat protein II (COPII) coatomer machinery > coat protein complex > Sec23/24 cargo adaptor subcomplex > component Sec24
Identifier: 22.1.1.1.3.2
Parent bin: Vesicle trafficking > ER export trafficking > Coat protein II (COPII) coatomer machinery > coat protein complex > Sec23/24 cargo adaptor subcomplex
